Organism: Motilimonas pumila. Proteins placed by automatic annotation (unreviewed entries).

Sub-pathway: D-alanine from L-alanine
Step 1 of 1: alanine racemase (EC 5.1.1.1). Genes: alr (D1Z90_09435, A0A418YFE7)
  L-alanine = D-alanine [RHEA:20249]

Pathway: D-alanine biosynthesis (amino-acid biosynthesis) in Motilimonas pumila.
